# Protein homeostasis > protein quality control > Hsp60 chaperone system > Hsp60-co-chaperone (Hsp10)

Organism: Marchantia polymorpha
Source: MapMan bin assignment (PLAZA 5.0)

Genes assigned to this bin (2):
- Mapoly0005s0017
- Mapoly0181s0002

Identifier: 19.1.7.3
Parent bin: Protein homeostasis > protein quality control > Hsp60 chaperone system
